A KEGG organism pathway
Organism: Bartonella harrusi (Prokaryotes > Bacteria > Alphaproteobacteria > Bartonella)
The steps and any description are KEGG's general ones. This genome's genes are matched to them by orthology.
Only part of this genome's gene assignments is listed here.

Reactions:
1-Deoxy-D-xylulose 5-phosphate + Iminoglycine + Thiocarboxy-[sulfur-carrier protein] => 2-[(2R,5Z)-2-Carboxy-4-methylthiazol-5(2H)-ylidene]ethyl phosphate. 1-Deoxy-D-xylulose 5-phosphate + Iminoglycine + Thiocarboxy-[sulfur-carrier protein] <=> 2-[(2R,5Z)-2-Carboxy-4-methylthiazol-5(2H)-ylidene]ethyl phosphate + Sulfur-carrier protein + 2 H2O (R10247, EC 2.8.1.10). Catalysed by thiazole synthase: NMK50_02415.
Aminoimidazole ribotide => 4-Amino-2-methyl-5-(phosphooxymethyl)pyrimidine. Aminoimidazole ribotide + S-Adenosyl-L-methionine <=> 4-Amino-2-methyl-5-(phosphooxymethyl)pyrimidine + 5'-Deoxyadenosine + L-Methionine + Formate + CO (R03472, EC 4.1.99.17). Catalysed by phosphomethylpyrimidine synthase: thiC (NMK50_02430).
4-Amino-2-methyl-5-(phosphooxymethyl)pyrimidine => 4-Amino-5-hydroxymethyl-2-methylpyrimidine diphosphate. ATP + 4-Amino-2-methyl-5-(phosphooxymethyl)pyrimidine <=> ADP + 4-Amino-5-hydroxymethyl-2-methylpyrimidine diphosphate (R04509, EC 2.7.4.7). Catalysed by hydroxymethylpyrimidine/phosphomethylpyrimidine kinase: thiD (NMK50_09600).
4-Amino-5-hydroxymethyl-2-methylpyrimidine => 4-Amino-2-methyl-5-(phosphooxymethyl)pyrimidine. ATP + 4-Amino-5-hydroxymethyl-2-methylpyrimidine <=> ADP + 4-Amino-2-methyl-5-(phosphooxymethyl)pyrimidine (R03471, EC 2.7.1.49). Catalysed by hydroxymethylpyrimidine/phosphomethylpyrimidine kinase: thiD.
D-Glyceraldehyde 3-phosphate + Pyruvate => 1-Deoxy-D-xylulose 5-phosphate. Pyruvate + D-Glyceraldehyde 3-phosphate <=> 1-Deoxy-D-xylulose 5-phosphate + CO2 (R05636, EC 2.2.1.7). Catalysed by 1-deoxy-D-xylulose-5-phosphate synthase: dxs (NMK50_05800).
[Enzyme]-cysteine + L-Cysteine => [Enzyme]-S-sulfanylcysteine. [Enzyme]-cysteine + L-Cysteine <=> [Enzyme]-S-sulfanylcysteine + L-Alanine (R07460, EC 2.8.1.7). Catalysed by cysteine desulfurase: NMK50_05420.

This pathway is Thiamine metabolism - Bartonella harrusi.
KEGG pathway bhar00730
Class: Metabolism > Metabolism of cofactors and vitamins
